Fatty acid beta-oxidation in Sulfitobacter alexandrii

Class: Lipid metabolism. Proteins placed by automatic annotation (unreviewed entries).

Member: long-chain-acyl-CoA dehydrogenase (EC 1.3.8.8); medium-chain acyl-CoA dehydrogenase (EC 1.3.8.7). Genes: fadE (BOO69_15070, A0A1J0WJU0)
  a long-chain 2,3-saturated fatty acyl-CoA + oxidized [electron-transfer flavoprotein] + H(+) = a long-chain (2E)-enoyl-CoA + reduced [electron-transfer flavoprotein] [RHEA:17721]
  a medium-chain 2,3-saturated fatty acyl-CoA + oxidized [electron-transfer flavoprotein] + H(+) = a medium-chain (2E)-enoyl-CoA + reduced [electron-transfer flavoprotein] [RHEA:14477]
Member: 3-hydroxyacyl-CoA dehydrogenase (EC 1.1.1.35). Genes: BOO69_04340 (A0A1J0WEW6), BOO69_14740 (A0A1J0WJQ4), BOO69_15080 (A0A1J0WJT2), BOO69_22525 (A0A1J0WPU6)
  a (3S)-3-hydroxyacyl-CoA + NAD(+) = a 3-oxoacyl-CoA + NADH + H(+) [RHEA:22432]
Other members. Genes: BOO69_12555 (A0A1J0WIJ3)
